Organism: Mus musculus (translated from human by orthology)
Evidence: text mining, prediction, high-throughput screens or automatic expansion of pathway diagrams; not curated as such by hand

Text-mined or predicted regulation:
1. Transcription factors without a cited paper, each regulates transcription of [this gene product]: Ctcf, Fos [PAZAR, DoRothEA confidence D]

Target: 4933416I08Rik
Identifier: Q9D434